Gut microbiome atlas model msp_0740: Citrate cycle (TCA cycle)
Organism: unclassified Lachnospiraceae (metagenomic species pangenome msp_0740)
8 reactions.
The model file names no subsystems; reactions are grouped by the subsystem or pathway that their identifiers have in BiGG, VMH, KEGG or MetaCyc, so a group may be only a fragment of its pathway.

1. Pyruvate:carbon-dioxide ligase (ADP-forming) (rxn00250), EC 6.4.1.1
   ATP + Pyruvate + H2CO3 <-> ADP + Phosphate + Oxaloacetate + H+  (cytosol)

2. Citrate oxaloacetate-lyase ((pro-3S)-CH2COO- -> acetyl-CoA) (rxn00256), EC 2.3.3.1, 2.3.3.3, 4.1.3.7
   H2O + Acetyl-CoA + Oxaloacetate -> CoA + H+ + Citrate  (cytosol)

3. citrate hydro-lyase (rxn00974), EC 4.2.1.3, 4.2.1.4
   Citrate <-> H2O + cis-Aconitate  (cytosol)

4. isocitrate hydro-lyase (rxn01388), EC 4.2.1.3
   Isocitrate <-> H2O + cis-Aconitate  (cytosol)

5. Isocitrate:NAD+ oxidoreductase (decarboxylating) (rxn00505), EC 1.1.1.41, 1.1.1.286
   NAD + Isocitrate -> NADH + CO2 + 2-Oxoglutarate  (cytosol)

6. 2-oxoglutarate:ferredoxin oxidoreductase (decarboxylating) (rxn14048), EC 1.2.7.3
   CoA + 2-Oxoglutarate + 2 Oxidizedferredoxin -> CO2 + 2 H+ + Succinyl-CoA + 2 Reducedferredoxin  (cytosol)

7. (S)-Malate hydro-lyase (rxn00799), EC 4.2.1.2
   L-Malate <-> H2O + Fumarate  (cytosol)

8. Succinate:ubiquinone oxidoreductase (rxn06109), EC 1.3.5.1
   Succinate + Q <-> Fumarate + QH2  (cytosol)